Organism: Winogradskyella endarachnes. Proteins placed by automatic annotation (unreviewed entries).

Sub-pathway: D-glyceraldehyde 3-phosphate and glycerone phosphate from D-glucose
Step 2 of 4: glucose-6-phosphate isomerase (EC 5.3.1.9). Genes: pgi (GN138_08800, A0A6L6U875)
  alpha-D-glucose 6-phosphate = beta-D-fructose 6-phosphate [RHEA:11816]
Step 3 of 4: 6-phosphofructokinase (EC 2.7.1.11). Genes: pfkA (GN138_02275, A0A6L6U560)
  beta-D-fructose 6-phosphate + ATP = beta-D-fructose 1,6-bisphosphate + ADP + H(+) [RHEA:16109]
Step 4 of 4: fructose-bisphosphate aldolase (EC 4.1.2.13). Genes: fbaA (GN138_05540, A0A6L6U6U6)
  beta-D-fructose 1,6-bisphosphate = D-glyceraldehyde 3-phosphate + dihydroxyacetone phosphate [RHEA:14729]

Sub-pathway: D-glyceraldehyde 3-phosphate from glycerone phosphate
Step 1 of 1: triose-phosphate isomerase (EC 5.3.1.1). Genes: tpiA (GN138_06250, A0A6L6U7Q4)
  D-glyceraldehyde 3-phosphate = dihydroxyacetone phosphate [RHEA:18585]

Sub-pathway: pyruvate from D-glyceraldehyde 3-phosphate
Step 2 of 5: phosphoglycerate kinase (EC 2.7.2.3). Genes: pgk (GN138_11525, A0A6L6UA73)
  (2R)-3-phosphoglycerate + ATP = (2R)-3-phospho-glyceroyl phosphate + ADP [RHEA:14801]
Step 3 of 5: phosphoglycerate mutase (2,3-diphosphoglycerate-dependent) (EC 5.4.2.11); phosphoglycerate mutase (2,3-diphosphoglycerate-independent) (EC 5.4.2.12). Genes: gpmI (GN138_05750, A0A6L6U6Q8)
  (2R)-2-phosphoglycerate = (2R)-3-phosphoglycerate [RHEA:15901]
Step 4 of 5: phosphopyruvate hydratase (EC 4.2.1.11). Genes: eno (GN138_13690, A0A6L6UB79)
  (2R)-2-phosphoglycerate = phosphoenolpyruvate + H2O [RHEA:10164]
Step 5 of 5: pyruvate kinase (EC 2.7.1.40). Genes: pyk (GN138_12240, A0A6L6UEG8)
  pyruvate + ATP = phosphoenolpyruvate + ADP + H(+) [RHEA:18157]

Pathway: glycolysis (carbohydrate degradation) in Winogradskyella endarachnes.
